Lipid IV(A) biosynthesis in Janthinobacterium agaricidamnosum NBRC 102515 = DSM 9628

Class: Glycolipid biosynthesis. Proteins placed by automatic annotation (unreviewed entries).

Sub-pathway: lipid IV(A) from (3R)-3-hydroxytetradecanoyl-[acyl-carrier-protein] and UDP-N-acetyl-alpha-D-glucosamine
Step 1 of 6: acyl-[acyl-carrier-protein]--UDP-N-acetylglucosamine O-acyltransferase (EC 2.3.1.129). Genes: lpxA (GJA_2789, W0V745)
  a (3R)-hydroxyacyl-[ACP] + UDP-N-acetyl-alpha-D-glucosamine = a UDP-3-O-[(3R)-3-hydroxyacyl]-N-acetyl-alpha-D-glucosamine + holo-[ACP] [RHEA:67812]
Step 2 of 6: UDP-3-O-acyl-N-acetylglucosamine deacetylase (EC 3.5.1.108). Genes: lpxC (GJA_4462, W0V8C4)
  a UDP-3-O-[(3R)-3-hydroxyacyl]-N-acetyl-alpha-D-glucosamine + H2O = a UDP-3-O-[(3R)-3-hydroxyacyl]-alpha-D-glucosamine + acetate [RHEA:67816]
Step 4 of 6: UDP-2,3-diacylglucosamine diphosphatase (EC 3.6.1.54). Genes: lpxH (GJA_3111, W0V775)
  UDP-2-N,3-O-bis[(3R)-3-hydroxytetradecanoyl]-alpha-D-glucosamine + H2O = 2-N,3-O-bis[(3R)-3-hydroxytetradecanoyl]-alpha-D-glucosaminyl 1-phosphate + UMP + 2 H(+) [RHEA:25213]
Step 6 of 6: tetraacyldisaccharide 4'-kinase (EC 2.7.1.130). Genes: lpxK (GJA_4030, W0VAL9)
  a lipid A disaccharide + ATP = a lipid IVA + ADP + H(+) [RHEA:67840]
